Organism: Flavobacterium alvei. Proteins placed by automatic annotation (unreviewed entries).

Member: starch synthase (EC 2.4.1.21). Genes: glgA (C3L50_15610, A0A2S5A263)
  [(1->4)-alpha-D-glucosyl](n) + ADP-alpha-D-glucose = [(1->4)-alpha-D-glucosyl](n+1) + ADP + H(+) [RHEA:18189]
Other members. Genes: glgB (C3L50_15590, A0A2S5A1K7)

Pathway: glycogen biosynthesis (glycan biosynthesis) in Flavobacterium alvei.
